Cyp2c7
Organism: Rattus norvegicus (translated from human by orthology)
Evidence: text mining, prediction, high-throughput screens or automatic expansion of pathway diagrams; not curated as such by hand
Identifier: A0A8I6AFV7

Text-mined or predicted regulation:
1. Prkcb (Protein kinase C beta type) acts on Cyp2c7 [NetworKIN; PMID 17570479]
2. A0A8I6A803 induces transcription of Cyp2c7 [ExTRI; PMID 19164466]
3. A0A8I6APA0 induces transcription of Cyp2c7 [ExTRI; PMID 16882880]
4. A6KC47 induces transcription of Cyp2c7 [ExTRI; PMID 19702536]
5. Fos (Protein c-Fos) induces transcription of Cyp2c7 [ExTRI; PMID 24830941]
6. Jund (Transcription factor JunD) induces transcription of Cyp2c7 [ExTRI; PMID 24830941]
7. Myc (Myc proto-oncogene protein) induces transcription of Cyp2c7 [GEREDB; PMID 16818632]
8. Nfe2l2 (Nuclear factor erythroid 2-related factor 2) induces transcription of Cyp2c7 [ExTRI; PMID 24830941]
9. Supt20h induces transcription of Cyp2c7 [ExTRI; PMID 8060996]
10. Transcription factors without a cited paper, each regulates transcription of Cyp2c7: A0A8I5ZMQ8, Egr1 [PAZAR, DoRothEA confidence D]; Brf2 [ReMap, DoRothEA confidence D]; Foxa1 [ARACNe-GTEx, JASPAR, PAZAR, DoRothEA confidence B]; Gata3 [HOCOMOCO, PAZAR, DoRothEA confidence C]